Organism: Cryptococcus neoformans H99. Proteins placed by automatic annotation (unreviewed entries).

Member: succinate-semialdehyde dehydrogenase (NAD(+)) (EC 1.2.1.24); succinate-semialdehyde dehydrogenase [NAD(P)(+)] (EC 1.2.1.16); succinate-semialdehyde dehydrogenase (NADP(+)) (EC 1.2.1.79). Genes: CNAG_04467 (J9VRT3)
  succinate semialdehyde + NAD(+) + H2O = succinate + NADH + 2 H(+) [RHEA:13217]
  succinate semialdehyde + NADP(+) + H2O = succinate + NADPH + 2 H(+) [RHEA:13213]

Pathway: 4-aminobutanoate degradation (amino-acid degradation) in Cryptococcus neoformans H99.
